Organism: Strigamia maritima. Proteins placed by automatic annotation (unreviewed entries).

Sub-pathway: glutathione from L-cysteine and L-glutamate
Step 2 of 2: glutathione synthase (EC 6.3.2.3). Genes: SMAR008753 (T1J555)
  gamma-L-glutamyl-L-cysteine + glycine + ATP = glutathione + ADP + phosphate + H(+) [RHEA:13557]
  gamma-L-glutamyl-(2S)-2-aminobutanoate + glycine + ATP = ophthalmate + ADP + phosphate + H(+) [RHEA:72075]

Not placed at a step:
Other members. Genes: inx (T1IQF3), SMAR009795 (T1J7Y0)

Pathway: glutathione biosynthesis (sulfur metabolism) in Strigamia maritima.
